XMP biosynthesis via de novo pathway in Pedobacter soli

Class: Purine metabolism. Proteins placed by automatic annotation (unreviewed entries).

Sub-pathway: XMP from IMP
Step 1 of 1: IMP dehydrogenase (EC 1.1.1.205). Genes: guaB (SAMN04488024_101710, A0A1G6KC01)
  IMP + NAD(+) + H2O = XMP + NADH + H(+) [RHEA:11708]
